A KEGG organism pathway
Organism: Bradyrhizobium ottawaense (Prokaryotes > Bacteria > Alphaproteobacteria > Bradyrhizobium)
Derived from the reference map by orthology, which does not show that the pathway is active here.

Genes:
  CIT37_01115: WcaI family glycosyltransferase [K03208]
  CIT37_12540: MBOAT family protein [K19294]
  CIT37_09980: MBOAT family O-acyltransferase [K19294]
  CIT37_19350: serine acetyltransferase [K00640; EC 2.3.1.30]
  cysE (CIT37_26435): serine O-acetyltransferase [K00640; EC 2.3.1.30]

The pathway described above: Exopolysaccharide biosynthesis - Bradyrhizobium ottawaense
KEGG pathway bot00543
Class: Metabolism > Glycan biosynthesis and metabolism
